Organism: Pedobacter yulinensis. Proteins placed by automatic annotation (unreviewed entries).

Sub-pathway: L-leucine from 3-methyl-2-oxobutanoate
Step 2 of 4: 3-isopropylmalate dehydratase (EC 4.2.1.33). Genes: leuD (C7T94_16845, A0A2T3HHE8), leuC (C7T94_16855, A0A2T3HHG0)
  (2R,3S)-3-isopropylmalate = (2S)-2-isopropylmalate [RHEA:32287]
Step 3 of 4: 3-isopropylmalate dehydrogenase (EC 1.1.1.85). Genes: leuB (C7T94_16835, A0A2T3HHD5)
  (2R,3S)-3-isopropylmalate + NAD(+) = 4-methyl-2-oxopentanoate + CO2 + NADH [RHEA:32271]
Step 4 of 4: branched-chain-amino-acid transaminase (EC 2.6.1.42). Genes: C7T94_01115 (A0A2T3HQU4)
  L-valine + 2-oxoglutarate = 3-methyl-2-oxobutanoate + L-glutamate [RHEA:24813]
  L-isoleucine + 2-oxoglutarate = (S)-3-methyl-2-oxopentanoate + L-glutamate [RHEA:24801]
  L-leucine + 2-oxoglutarate = 4-methyl-2-oxopentanoate + L-glutamate [RHEA:18321]

Pathway: L-leucine biosynthesis (amino-acid biosynthesis) in Pedobacter yulinensis.
